Organism: Lentzea jiangxiensis. Proteins placed by automatic annotation (unreviewed entries).

Member: assimilatory sulfite reductase (ferredoxin) (EC 1.8.7.1). Genes: SAMN05421507_10922 (A0A1H0SZ30)
  hydrogen sulfide + 6 oxidized [2Fe-2S]-[ferredoxin] + 3 H2O = sulfite + 6 reduced [2Fe-2S]-[ferredoxin] + 7 H(+) [RHEA:23132]

Pathway: nitrate reduction (assimilation) (nitrogen metabolism) in Lentzea jiangxiensis.
